A KEGG organism pathway
Organism: Yersinia similis (Prokaryotes > Bacteria > Enterobacteria > Yersinia)
Derived from the reference map by orthology, which does not show that the pathway is active here.

Reaction sequence 1
(1) Acetyl-CoA <=> Acetyl phosphate. Acetyl-CoA + Orthophosphate <=> CoA + Acetyl phosphate (R00230, EC 2.3.1.8). Catalysed by phosphate acetyltransferase: BF17_22440.
(2) Acetyl phosphate <=> Acetate. ATP + Acetate <=> ADP + Acetyl phosphate (R00315, EC 2.7.2.1). Catalysed by acetate kinase: BF17_22435.

Further reactions
- Taurine => 5-L-Glutamyl-taurine. (5-L-Glutamyl)-peptide + Taurine <=> Peptide + 5-L-Glutamyl-taurine (R01687, EC 2.3.2.2). Catalysed by gamma-glutamyltranspeptidase / glutathione hydrolase: BF17_13025.
- Taurine => Aminoacetaldehyde + Sulfite. Taurine + 2-Oxoglutarate + Oxygen <=> Sulfite + Aminoacetaldehyde + Succinate + CO2 (R05320, EC 1.14.11.17). Catalysed by taurine dioxygenase: tauD (BF17_06360).

The pathway described above: Taurine and hypotaurine metabolism - Yersinia similis
KEGG pathway ysi00430
Class: Metabolism > Metabolism of other amino acids

Modules complete in this genome
- Phosphate acetyltransferase-acetate kinase pathway, acetyl-CoA => acetate (M00579)
